Amino acid metabolism > biosynthesis > glutamate family
Asparagus officinalis, MapMan bin assignment (PLAZA 5.0)

Identifier: 4.1.1
Parent bin: Amino acid metabolism > biosynthesis
Child terms with annotated genes: Amino acid metabolism > biosynthesis > glutamate family > glutamate-derived amino acids (26); Amino acid metabolism > biosynthesis > glutamate family > histidine (15); Amino acid metabolism > biosynthesis > glutamate family > arginine and ornithine transporter (1)

Amino acid metabolism > biosynthesis > glutamate family > glutamate-derived amino acids (26):
- evm.TU.AsparagusV1_07.3051.V1.1
- evm.TU.AsparagusV1_07.689.V1.1
- evm.TU.AsparagusV1_07.128.V1.1
- evm.TU.AsparagusV1_07.262.V1.1
- evm.TU.AsparagusV1_03.1944.V1.1
- evm.TU.AsparagusV1_04.1682.V1.1
- evm.TU.AsparagusV1_04.1943.V1.1
- evm.TU.AsparagusV1_03.2106.V1.1
- evm.TU.AsparagusV1_03.1266.V1.1
- evm.TU.AsparagusV1_06.1885.V1.1
- evm.TU.AsparagusV1_04.1675.V1.1
- evm.TU.AsparagusV1_02.91.V1.1
- evm.TU.AsparagusV1_06.489.V1.1
- evm.TU.AsparagusV1_07.263.V1.1
- evm.TU.AsparagusV1_07.1916.V1.1
- evm.TU.AsparagusV1_05.284.V1.1
- evm.TU.AsparagusV1_02.1722.V1.1
- evm.TU.AsparagusV1_05.2533.V1.1
- evm.TU.AsparagusV1_05.514.V1.1
- evm.TU.AsparagusV1_01.2712.V1.1
- evm.TU.AsparagusV1_07.1588.V1.1
- evm.TU.AsparagusV1_06.286.V1.1
- evm.TU.AsparagusV1_02.45.V1.1
- evm.TU.AsparagusV1_01.975.V1.1
- evm.TU.AsparagusV1_07.2134.V1.1
- evm.TU.AsparagusV1_08.2803.V1.1

Amino acid metabolism > biosynthesis > glutamate family > histidine (15):
evm.TU.AsparagusV1_01.2692.V1.1 evm.TU.AsparagusV1_01.3250.V1.1 evm.TU.AsparagusV1_01.3522.V1.1 evm.TU.AsparagusV1_01.749.V1.1 evm.TU.AsparagusV1_02.586.V1.1 evm.TU.AsparagusV1_04.3122.V1.1 evm.TU.AsparagusV1_06.573.V1.1 evm.TU.AsparagusV1_07.1971.V1.1 evm.TU.AsparagusV1_07.3475.V1.1 evm.TU.AsparagusV1_08.2728.V1.1 evm.TU.AsparagusV1_08.3076.V1.1 evm.TU.AsparagusV1_08.3363.V1.1 evm.TU.AsparagusV1_08.3529.V1.1 evm.TU.AsparagusV1_08.3634.V1.1 evm.TU.AsparagusV1_09.1581.V1.1

Amino acid metabolism > biosynthesis > glutamate family > arginine and ornithine transporter (1):
evm.TU.AsparagusV1_03.1137.V1.1
